Glyoxylate cycle in Streptomyces regalis

Class: Carbohydrate metabolism. Proteins placed by automatic annotation (unreviewed entries).

Sub-pathway: (S)-malate from isocitrate
Step 2 of 2: malate synthase (EC 2.3.3.9). Genes: ADL12_07785 (A0A0X3VGV3)
  glyoxylate + acetyl-CoA + H2O = (S)-malate + CoA + H(+) [RHEA:18181]
